A KEGG organism pathway
Organism: Saccharothrix isguenensis (Prokaryotes > Bacteria > Actinomycetota > Saccharothrix)
Projected from a reference pathway through KEGG orthologs, so not all of it need apply to this organism.
Only part of this genome's gene assignments is listed here.

## Reactions
* UDP-N-acetyl-alpha-D-glucosamine => UDP-N-acetyl-3-(1-carboxyvinyl)-D-glucosamine. Phosphoenolpyruvate + UDP-N-acetyl-alpha-D-glucosamine <=> UDP-N-acetyl-3-(1-carboxyvinyl)-D-glucosamine + Orthophosphate (R00660, EC 2.5.1.7). Catalysed by UDP-N-acetylglucosamine 1-carboxyvinyltransferase: murA (ACRAKI_30980).

Name of this pathway: Peptidoglycan biosynthesis - Saccharothrix isguenensis
KEGG pathway sisg00550
Class: Metabolism > Glycan biosynthesis and metabolism

Peptidoglycan is a macromolecule made of long aminosugar strands cross-linked by short peptides. It forms the cell wall in bacteria surrounding the cytoplasmic membrane. The glycan strands are typically comprised of repeating N-acetylglucosamine (GlcNAc) and N-acetylmuramic acid (MurNAc) disaccharides. Each MurNAc is linked to a peptide of three to five amino acid residues. Disaccharide subunits are first assembled on the cytoplasmic side of the bacterial membrane on a polyisoprenoid anchor (lipid I and II). Polymerization of disaccharide subunits by transglycosylases and cross-linking of glycan strands by transpeptidases occur on the other side of the membrane. Bacterial cell wall biosynthesis inhibitors form a major class of antibiotics.
